One subsystem of 293424.21 (emmamglass/bacterialvaginosis_interactions), a genome-scale metabolic model of uncultured Gardnerella sp.: 11 reactions and 11 genes.
The model file names no subsystems; reactions are grouped by the subsystem or pathway that their identifiers have in BiGG, VMH, KEGG or MetaCyc, so a group may be only a fragment of its pathway.
Identifiers like lmu:LBLM1_09030 are KEGG genes, often of other species, which seem to stand in for this genome's matching genes.

- UDP-MurNAc + NADP ⇌ UDP-N-acetylglucosamine enolpyruvate + NADPH + H+ in the cytosol. UDP-N-acetylmuramate:NADP+ oxidoreductase (EC 1.1.1.158, 1.3.1.98), encoded by lmu:LBLM1_09030.
- UDP-MurNAc + NAD ⇌ NADH + H+ + UDP-N-acetylglucosamine enolpyruvate in the cytosol. UDP-N-acetylmuramate:NADP+ oxidoreductase (EC 1.1.1.158, 1.3.1.98), encoded by lmu:LBLM1_09030.
- Undecaprenylphosphate + UDP-L-Ara4FN + H+ ⇌ Undecaprenyl phosphate alpha-L-Ara4FN + UDP in the cytosol. Udp-4-Deoxy-4-Formamido-L-Arabinose:Undecaprenyl-Phosphate 4-Deoxy-4-Formamido-L-Arabinosyltransferase (EC 2.4.2.-, 2.7.8.30), encoded by pmai:CF386_11325.
- D-Glucosamine phosphate ⇌ D-Glucosamine1-phosphate in the cytosol. Phosphoglucosamine Mutase (EC 5.4.2.10), encoded by lre:Lreu_0409.
- D-Glucosamine1-phosphate + Acetyl-CoA → CoA + H+ + N-Acetyl-D-glucosamine1-phosphate in the cytosol. Glucosamine-1-Phosphate N-Acetyltransferase (EC 2.3.1.157), encoded by lre:Lreu_0220.
- N-Acetyl-D-glucosamine1-phosphate + UTP ⇌ PPi + UDP-N-acetylglucosamine in the cytosol. Udp-N-Acetylglucosamine Diphosphorylase (EC 2.7.7.23), encoded by lre:Lreu_0220.
- UDP-N-acetylglucosamine + Phosphoenolpyruvate → UDP-N-acetylglucosamine enolpyruvate + Phosphate in the cytosol. Phosphoenolpyruvate:Udp-N-Acetyl-D-Glucosamine 1-Carboxyvinyl-Transferase (EC 2.5.1.7), encoded by lrt:LRI_1726 or lrr:N134_02525.
- UDP-N-acetylglucosamine ⇌ UDP-N-acetyl-D-mannosamine in the cytosol. UDP-N-acetyl-D-glucosamine 2-epimerase (EC 5.1.3.14), encoded by lor:AYI71_02520.
- Chitobiose + H2O ⇌ 2 N-Acetyl-beta-D-glucosamine in the cytosol. chitobiose N-acetylglucosaminohydrolase (EC 3.2.1.52), encoded by vig:BKP57_05100 or rbar:AWN76_000305.
- ATP + N-Acetyl-beta-D-glucosamine ⇌ ADP + H+ + N-Acetyl-D-glucosamine 6-phosphate in the cytosol. Atp:N-Acetyl-D-Glucosamine 6-Phosphotransferase (EC 2.7.1.59), encoded by cgo:Corgl_1762.
- N-Acetyl-D-glucosamine 6-phosphate ⇌ N-Acetylmannosamine 6-phosphate in the cytosol. N-Acetyl-D-glucosamine 6-phosphate 2-epimerase (EC 5.1.3.9), encoded by plp:Ple7327_1752.

Subsystem: Amino sugar and nucleotide sugar metabolism